Organism: Marchantia polymorpha
Source: MapMan bin assignment (MapMan store resource 538)

Genes assigned to this bin (3):
- mapoly0107s0002
- mapoly0002s0001
- mapoly0483s0001

MapMan bin: Multi-process regulation > Programmed Cell Death (PCD) system > CPR5-CKI signalling pathway > regulatory nucleoporin (CPR5)
Identifier: 27.2.7.1
Parent bin: Multi-process regulation > Programmed Cell Death (PCD) system > CPR5-CKI signalling pathway
